L-cysteine biosynthesis in Marinomonas fungiae

Class: Amino-acid biosynthesis. Proteins placed by automatic annotation (unreviewed entries).

Sub-pathway: L-cysteine from L-serine
Step 1 of 2: serine O-acetyltransferase (EC 2.3.1.30). Genes: Ga0061065_102391 (A0A0K6II99)
  L-serine + acetyl-CoA = O-acetyl-L-serine + CoA [RHEA:24560]
Step 2 of 2: cysteine synthase (EC 2.5.1.47). Genes: Ga0061065_105115 (A0A0K6ILQ0), Ga0061065_108146 (A0A0K6IP83)
  O-acetyl-L-serine + hydrogen sulfide = L-cysteine + acetate [RHEA:14829]
